Phosphatidylinositol signaling system - Solanum lycopersicum (tomato)
KEGG pathway sly04070
Organism: Solanum lycopersicum (tomato) (Eukaryotes > Plants > Eudicots > Nightshade family)
Genes are placed on KEGG's reference pathway by orthology. The organism may not use every step.
Class: Environmental Information Processing > Signal transduction

[Reactions]
  1D-myo-Inositol 3-phosphate => myo-Inositol. 1D-myo-Inositol 3-phosphate + H2O <=> myo-Inositol + Orthophosphate (R01187, EC 3.1.3.25). Catalysed by myo-inositol-1(or 4)-monophosphatase: 101254658; inositol-phosphate phosphatase / L-galactose 1-phosphate phosphatase: IMP2 (544014), IMP1 (544280), IMP3 (544013); inositol-phosphate phosphatase / L-galactose 1-phosphate phosphatase / histidinol-phosphatase: 101254644.
  myo-Inositol + CDP-diacylglycerol => 1-Phosphatidyl-D-myo-inositol. CDP-diacylglycerol + myo-Inositol <=> CMP + 1-Phosphatidyl-D-myo-inositol (R01802, EC 2.7.8.11). Catalysed by CDP-diacylglycerol--inositol 3-phosphatidyltransferase: 101255609.
  1-Phosphatidyl-D-myo-inositol => 1,2-Diacyl-sn-glycerol + Inositol 1-phosphate. 1-Phosphatidyl-D-myo-inositol + H2O <=> Inositol 1-phosphate + 1,2-Diacyl-sn-glycerol (R03332, EC 3.1.4.11). Catalysed by phosphatidylinositol phospholipase C, delta: 100301941, PLC7 (101261499), 100301919, 100301920, 100301921, 100301922, 100301923.
  Inositol 1-phosphate => myo-Inositol. Inositol 1-phosphate + H2O <=> myo-Inositol + Orthophosphate (R01185, EC 3.1.3.25). Catalysed by myo-inositol-1(or 4)-monophosphatase: 101254658; inositol-phosphate phosphatase / L-galactose 1-phosphate phosphatase: IMP2, IMP1, IMP3; inositol-phosphate phosphatase / L-galactose 1-phosphate phosphatase / histidinol-phosphatase: 101254644.
  1,2-Diacyl-sn-glycerol => Phosphatidate. ATP + 1,2-Diacyl-sn-glycerol <=> ADP + Phosphatidate (R02240, EC 2.7.1.107). Catalysed by diacylglycerol kinase (ATP): 101256961, 101243786, 101257014, 101253668, 101243968, DGK1 (544171), 101262422, 101264835.
  Phosphatidate => CDP-diacylglycerol. CTP + Phosphatidate <=> Diphosphate + CDP-diacylglycerol (R01799, EC 2.7.7.41). Catalysed by phosphatidate cytidylyltransferase: 101245291, 101259812, 101244032, 101264650.
  1-Phosphatidyl-D-myo-inositol => 1-Phosphatidyl-1D-myo-inositol 4-phosphate. ATP + 1-Phosphatidyl-D-myo-inositol <=> ADP + 1-Phosphatidyl-1D-myo-inositol 4-phosphate (R03361, EC 2.7.1.67). Catalysed by phosphatidylinositol 4-kinase A: 101244832; phosphatidylinositol 4-kinase B: 101248349.
  1-Phosphatidyl-1D-myo-inositol 4-phosphate => 1-Phosphatidyl-D-myo-inositol 4,5-bisphosphate. ATP + 1-Phosphatidyl-1D-myo-inositol 4-phosphate <=> ADP + 1-Phosphatidyl-D-myo-inositol 4,5-bisphosphate (R03469, EC 2.7.1.68). Catalysed by 1-phosphatidylinositol-4-phosphate 5-kinase: 101254537, 101265480, 101255328, 101249317, 101244630, 101246219, 101250943, 101253180, 101251739.
  1-Phosphatidyl-D-myo-inositol 4,5-bisphosphate => D-myo-Inositol 1,4,5-trisphosphate + 1,2-Diacyl-sn-glycerol. 1-Phosphatidyl-D-myo-inositol 4,5-bisphosphate + H2O <=> D-myo-Inositol 1,4,5-trisphosphate + 1,2-Diacyl-sn-glycerol (R03435, EC 3.1.4.11). Catalysed by phosphatidylinositol phospholipase C, delta: 100301941, PLC7, 100301919, 100301920, 100301921, 100301922, 100301923.
  1D-myo-Inositol 1,4-bisphosphate => myo-Inositol 4-phosphate. 1D-myo-Inositol 1,3,4-trisphosphate + H2O <=> D-myo-Inositol 3,4-bisphosphate + Orthophosphate (R03427, EC 3.1.3.57). Catalysed by 3'(2'), 5'-bisphosphate nucleotidase / inositol polyphosphate 1-phosphatase: 101267407.
  myo-Inositol 4-phosphate => myo-Inositol. myo-Inositol 4-phosphate + H2O <=> myo-Inositol + Orthophosphate (R01186, EC 3.1.3.25). Catalysed by myo-inositol-1(or 4)-monophosphatase: 101254658; inositol-phosphate phosphatase / L-galactose 1-phosphate phosphatase: IMP2, IMP1, IMP3; inositol-phosphate phosphatase / L-galactose 1-phosphate phosphatase / histidinol-phosphatase: 101254644.
  1D-myo-Inositol 1,3,4-trisphosphate => D-myo-Inositol 3,4-bisphosphate. 1D-myo-Inositol 1,4-bisphosphate + H2O <=> myo-Inositol 4-phosphate + Orthophosphate (R03393, EC 3.1.3.57). Catalysed by 3'(2'), 5'-bisphosphate nucleotidase / inositol polyphosphate 1-phosphatase: 101267407.
  1D-myo-Inositol 1,3,4-trisphosphate => 1D-myo-Inositol 1,3,4,6-tetrakisphosphate. ATP + 1D-myo-Inositol 1,3,4-trisphosphate <=> ADP + 1D-myo-Inositol 1,3,4,6-tetrakisphosphate (R03429, EC 2.7.1.159). Catalysed by inositol-1,3,4-trisphosphate 5/6-kinase / inositol-tetrakisphosphate 1-kinase: 101262094, 101262819, 101265624, 101246342, 101253265, 101262540, 101248031.
  1D-myo-Inositol 1,3,4,6-tetrakisphosphate => 1D-myo-Inositol 1,3,4,5,6-pentakisphosphate. ATP + 1D-myo-Inositol 1,3,4,6-tetrakisphosphate <=> ADP + 1D-myo-Inositol 1,3,4,5,6-pentakisphosphate (R03478, EC 2.7.1.140). Catalysed by inositol-polyphosphate multikinase: 101247600, 101253363.
  1D-myo-Inositol 1,3,4,5,6-pentakisphosphate => Phytic acid. Phytic acid + ADP <=> 1D-myo-Inositol 1,3,4,5,6-pentakisphosphate + ATP (R05202, EC 2.7.1.158). Catalysed by inositol-pentakisphosphate 2-kinase: 101263310.
  Phytic acid => 1-Diphosinositol pentakisphosphate. ATP + Phytic acid <=> ADP + 1-Diphosinositol pentakisphosphate (R05799, EC 2.7.4.24). Catalysed by inositol-hexakisphosphate/diphosphoinositol-pentakisphosphate 1-kinase: 101261282, 101260910.
  5-PP-InsP5 => 1D-myo-Inositol 1,5-bis(diphosphate) 2,3,4,6-tetrakisphosphate. ATP + 5-PP-InsP5 <=> ADP + 1D-myo-Inositol 1,5-bis(diphosphate) 2,3,4,6-tetrakisphosphate (R08964, EC 2.7.4.24). Catalysed by inositol-hexakisphosphate/diphosphoinositol-pentakisphosphate 1-kinase: 101261282, 101260910.
  1D-myo-Inositol 1,3,4,5-tetrakisphosphate => 1D-myo-Inositol 1,3,4,5,6-pentakisphosphate. ATP + 1D-myo-Inositol 1,3,4,5-tetrakisphosphate <=> ADP + 1D-myo-Inositol 1,3,4,5,6-pentakisphosphate (R10953, EC 2.7.1.151). Catalysed by inositol-polyphosphate multikinase: 101247600, 101253363.
  D-myo-Inositol 1,4,5-trisphosphate => 1D-myo-Inositol 1,4,5,6-tetrakisphosphate. ATP + D-myo-Inositol 1,4,5-trisphosphate <=> ADP + 1D-myo-Inositol 1,4,5,6-tetrakisphosphate (R05800, EC 2.7.1.151). Catalysed by inositol-polyphosphate multikinase: 101247600, 101253363.
  1D-myo-Inositol 1,4,5,6-tetrakisphosphate => 1D-myo-Inositol 1,3,4,5,6-pentakisphosphate. ATP + 1D-myo-Inositol 1,4,5,6-tetrakisphosphate <=> ADP + 1D-myo-Inositol 1,3,4,5,6-pentakisphosphate (R05801, EC 2.7.1.151). Catalysed by inositol-polyphosphate multikinase: 101247600, 101253363.
  1-Phosphatidyl-1D-myo-inositol 3-phosphate => 1-Phosphatidyl-D-myo-inositol. 1-Phosphatidyl-1D-myo-inositol 3-phosphate + H2O <=> 1-Phosphatidyl-D-myo-inositol + Orthophosphate (R03363, EC 3.1.3.67). Catalysed by phosphatidylinositol-3,4,5-trisphosphate 3-phosphatase and dual-specificity protein phosphatase PTEN: 101255438, 101247275, 101264184.
  1-Phosphatidyl-D-myo-inositol => 1-Phosphatidyl-1D-myo-inositol 3-phosphate. ATP + 1-Phosphatidyl-D-myo-inositol <=> ADP + 1-Phosphatidyl-1D-myo-inositol 3-phosphate (R03362, EC 2.7.1.137). Catalysed by phosphatidylinositol 3-kinase: 101250591.
  1-Phosphatidyl-1D-myo-inositol 3-phosphate => 1-Phosphatidyl-1D-myo-inositol 3,5-bisphosphate. ATP + 1-Phosphatidyl-1D-myo-inositol 3-phosphate <=> ADP + 1-Phosphatidyl-1D-myo-inositol 3,5-bisphosphate (R05802, EC 2.7.1.150). Catalysed by 1-phosphatidylinositol-3-phosphate 5-kinase: 101246905, 101263796, 101259601, 101260812, 101255884, 101252196, 101260244.
  1-Phosphatidyl-1D-myo-inositol 3,5-bisphosphate => 1-Phosphatidyl-1D-myo-inositol 5-phosphate. 1-Phosphatidyl-1D-myo-inositol 3,5-bisphosphate + H2O <=> 1-Phosphatidyl-1D-myo-inositol 5-phosphate + Orthophosphate (R10928, EC 3.1.3.95). Catalysed by myotubularin-related protein 1/2: 101255550.
  Phosphatidylinositol-3,4,5-trisphosphate => 1-Phosphatidyl-D-myo-inositol 4,5-bisphosphate. Phosphatidylinositol-3,4,5-trisphosphate + H2O <=> 1-Phosphatidyl-D-myo-inositol 4,5-bisphosphate + Orthophosphate (R04513, EC 3.1.3.67). Catalysed by phosphatidylinositol-3,4,5-trisphosphate 3-phosphatase and dual-specificity protein phosphatase PTEN: 101255438, 101247275, 101264184.
  1-Phosphatidyl-1D-myo-inositol 4-phosphate => 1,2-Diacyl-sn-glycerol + 1D-myo-Inositol 1,4-bisphosphate. 1-Phosphatidyl-1D-myo-inositol 4-phosphate + H2O <=> 1D-myo-Inositol 1,4-bisphosphate + 1,2-Diacyl-sn-glycerol (R10952, EC 3.1.4.11). Catalysed by phosphatidylinositol phospholipase C, delta: 100301941, PLC7, 100301919, 100301920, 100301921, 100301922, 100301923.
  1-Phosphatidyl-1D-myo-inositol 4-phosphate => 1-Phosphatidyl-D-myo-inositol. 1-Phosphatidyl-1D-myo-inositol 4-phosphate + H2O <=> 1-Phosphatidyl-D-myo-inositol + Orthophosphate (R11680, EC 3.1.3.-). Catalysed by phosphatidylinositol 4-phosphatase: 101255650, 101251565, 101247767.
  1-Phosphatidyl-D-myo-inositol => 1-Phosphatidyl-1D-myo-inositol 5-phosphate. ATP + 1-Phosphatidyl-D-myo-inositol <=> ADP + 1-Phosphatidyl-1D-myo-inositol 5-phosphate (R10951, EC 2.7.1.150). Catalysed by 1-phosphatidylinositol-3-phosphate 5-kinase: 101246905, 101263796, 101259601, 101260812, 101255884, 101252196, 101260244.

[Other genes on the map]
  101245298: calmodulin [K02183]
  101251639: probable calcium-binding protein CML30 [K02183]
  CaM6 (543984): calmodulin [K02183]
  101243958: calmodulin [K02183]
  CaM2 (544131): calmodulin 2 [K02183]
  CaM1 (101256315): calmodulin 1 [K02183]
  CaM3 (101256434): calmodulin 3 [K02183]
  CaM5 (101249621): calmodulin 5 [K02183]
  101258272: probable calcium-binding protein CML30 [K02183]
  101264550: calcium-binding protein CP1 [K02183]
